3-deoxy-D-manno-octulosonate biosynthesis in Marinobacter salsuginis

Class: Carbohydrate biosynthesis. Proteins placed by automatic annotation (unreviewed entries).

Sub-pathway: 3-deoxy-D-manno-octulosonate from D-ribulose 5-phosphate
Step 2 of 3: 3-deoxy-8-phosphooctulonate synthase (EC 2.5.1.55). Genes: kdsA (MS5N3_32950, A0A5M3PSK5)
  D-arabinose 5-phosphate + phosphoenolpyruvate + H2O = 3-deoxy-alpha-D-manno-2-octulosonate-8-phosphate + phosphate [RHEA:14053]
